Bordetella bronchiseptica D987
==============================

Carbohydrate-active enzymes of this genome, by CAZy family (locus or protein name [GenBank protein]).
Taxonomy ID: 518
Lineage: cellular organisms; Bacteria; Pseudomonadati; Pseudomonadota; Betaproteobacteria; Burkholderiales; Alcaligenaceae; Bordetella
Glycoside Hydrolases (GH) in 21 proteins; GlycosylTransferases (GT) in 39 proteins; Carbohydrate Esterases (CE) in 3 proteins; Carbohydrate-Binding Modules (CBM) in 8 proteins

GH3
  CS345_09225 [AZW21435.1]
GH13
  CS345_11645 (TreY) [AZW24420.1]
  CS345_11670 (TreS) [AZW21887.1]
  CS345_11675 [AZW21888.1]
GH23
  CS345_06740 [AZW20988.1]
  CS345_01040 [AZW19921.1]
GH23+CBM50+CBM50
  CS345_20950 [AZW23620.1]
GH24
  CS345_14685 [AZW22456.1]
GH31
  CS345_20355 [AZW23517.1]
GH73
  CS345_13075 (FlgJ) [AZW22148.1]
GH77
  CS345_11650 (MalQ) [AZW21883.1]
GH102
  CS345_22630 [AZW23940.1]
GH103
  CS345_17585 [AZW22994.1]
  CS345_17045 (MltB) [AZW22892.1]
GHnc
  CS345_08895 [AZW21379.1]
  CS345_22080 [AZW23835.1]
  CS345_12735 [AZW22081.1]
GT1
  CS345_02440 [AZW20191.1]
GT2
  CS345_16730 [AZW22830.1]
  CS345_08500 (PgaC) [AZW21309.1]
  CS345_11325 [AZW21824.1]
  CS345_19685 [AZW23390.1]
  CS345_20885 [AZW23608.1]
GT4
  CS345_01000 [AZW19913.1]
  CS345_04320 [AZW20543.1]
  CS345_16710 [AZW22826.1]
  CS345_00785 [AZW19873.1]
  CS345_04310 [AZW20541.1]
  CS345_11345 (TviE) [AZW21828.1]
  CS345_23550 [AZW24114.1]
  CS345_00460 [AZW19810.1]
  CS345_04300 [AZW20539.1]
  CS345_16725 [AZW22829.1]
  CS345_00750 [AZW24308.1]
  CS345_00705 [AZW19858.1]
  CS345_00770 [AZW19870.1]
  CS345_16740 [AZW22832.1]
  CS345_04315 [AZW20542.1]
  CS345_01090 [AZW19931.1]
GT5
  CS345_11680 [AZW21889.1]
GT9
  CS345_00810 (WaaC) [AZW19878.1]
  CS345_16695 [AZW22823.1]
GT19
  CS345_12825 [AZW22099.1]
GT28
  CS345_20485 (MurG) [AZW23542.1]
GT30
  CS345_00815 [AZW19879.1]
GT51
  CS345_21510 [AZW23723.1]
  CS345_15845 (PbpC) [AZW22665.1]
  CS345_00380 [AZW19794.1]
  CS345_10495 [AZW21671.1]
GT104
  CS345_08875 [AZW21375.1]
GT107+GT107
  CS345_11370 [AZW21833.1]
GT119
  CS345_20490 (FtsW) [AZW23543.1]
  CS345_22145 [AZW23848.1]
GT121
  CS345_19070 [AZW23278.1]
GTnc
  CS345_00680 [AZW19853.1]
  CS345_00745 [AZW19866.1]
CE4
  CS345_03410 [AZW20368.1]
CE4+GH153
  CS345_08505 (PgaB) [AZW21310.1]
CE11
  CS345_20455 [AZW23536.1]
CBM48+GH13
  CS345_11665 [AZW21886.1]
  CS345_11655 (TreZ) [AZW21884.1]
  CS345_11660 (GlgX) [AZW21885.1]
CBM50
  CS345_06330 [AZW20914.1]
  CS345_10890 [AZW21745.1]
  CS345_00115 [AZW19742.1]
  CS345_02535 [AZW20204.1]